molybdenum cofactor biosynthesis

Organism: Amborella trichopoda
Source: AmborellaCyc enzyme list, placed on PMN pathways by enzyme name (computationally predicted pathway/genome database)

Identifier: PWY-8171
Synonyms: moco biosynthesis; molybdopterin biosynthesis
Pathway class: Molybdenum-Containing Cofactor Biosynthesis
Linked pathways: MoO2(OH)-molybdopterin cofactor -> bis(guanylyl molybdenum cofactor) biosynthesis -> guanylyl molybdenum cofactor biosynthesis -> cytidylyl molybdenum cofactor biosynthesis; molybdopterin -> molybdenum cofactor biosynthesis; MoO2-molybdopterin cofactor -> bis(guanylyl molybdenum cofactor) biosynthesis -> guanylyl molybdenum cofactor biosynthesis -> cytidylyl molybdenum cofactor biosynthesis; MoO2-molybdopterin cofactor -> bis(guanylyl molybdenum cofactor) biosynthesis -> cytidylyl molybdenum cofactor biosynthesis -> guanylyl molybdenum cofactor biosynthesis
Evidence in the reference record: experimental

Steps:
1. ATP [in] + molybdate [out] + H2O [in] => ADP [in] + phosphate [in] + molybdate [in] + H+ [in] (EC 7.3.2.5; ABC-19-RXN; location: inner membrane (sensu Gram-negative Bacteria))
   enzyme: transport of molybdate, encoded by V1.0_SCAFFOLD00069.202
2. H+ + molybdopterin + ATP => adenylyl-molybdopterin + diphosphate (EC 2.7.7.75; RXN-8344)
   no enzyme is linked to this step in the database
3. adenylyl-molybdopterin + molybdate + H+ => MoO2-molybdopterin cofactor + AMP + H2O (EC 2.10.1.1; RXN-8348)
   enzyme: molybdopterin molybdotransferase, encoded by V1.0_SCAFFOLD00163.5
   follows step 1

Genes (2): V1.0_SCAFFOLD00069.202, V1.0_SCAFFOLD00163.5
